AGORA2 Neisseria mucosa C102: Biotin metabolism
Organism: Neisseria mucosa C102
15 reactions and 6 genes.
Reactions are grouped by the subsystem they have in other AGORA2 strains.

1. 8-amino-7-oxononanoate synthase, EC 2.3.1.47
   L-alanine + H+ + Pimeloyl-CoA <=> 8-Amino-7-oxononanoate + CO2 + CoA  (cytoplasm)

2. adenosylmethionine-8-amino-7-oxononanoate transaminase, EC 2.6.1.62
   8-Amino-7-oxononanoate + S-Adenosyl-L-methionine <=> S-Adenosyl-4-methylthio-2-oxobutanoate + 7,8-Diaminononanoate  (cytoplasm)
   Genes: 435832.3.1058.peg

3. dethiobiotin synthase, EC 6.3.3.3
   ATP + CO2 + 7,8-Diaminononanoate => ADP + Dethiobiotin + 3 H+ + phosphate  (cytoplasm)
   Genes: 435832.3.1057.peg

4. Biotin synthase, EC 2.8.1.6
   S-Adenosyl-L-methionine + Dethiobiotin + Sulfur => Biotin + 5-Deoxyadenosine + H+ + L-methionine  (cytoplasm)
   Genes: 435832.3.575.peg

5. biotin-carboxyl-carrier-protein:carbon-dioxide ligase (ADP-forming)
   Holocarboxylase (biotin covalent bound to Lys residue of apoC) + ATP + Bicarbonate => ADP + Carboxybiotin-carboxyl-carrier protein + H+ + phosphate  (cytoplasm)
   Genes: unknown genes and HMPREF0604_RS09330 and unknown gene) or WP_003747061.1

6. Malonyl-CoA methyltransferase BioC, EC 2.1.1.197
   S-Adenosyl-L-methionine + Malonyl-CoA => S-Adenosyl-L-homocysteine + Malonyl-CoA methyl ester  (cytoplasm)

7. Malonyl-CoA condensation catalyzed by FabH
   H+ + Malonyl-[acyl-carrier protein] + Malonyl-CoA methyl ester => 3-ketoglutaryl-ACP methyl ester + CO2 + CoA  (cytoplasm)

8. 3-ketoacyl-ACP-reductase (FabG)
   3-ketoglutaryl-ACP methyl ester + H+ + NADPH => 3-hydroxyglutaryl-ACP methyl ester + NADP+  (cytoplasm)

9. 3-hydroxyacyl-ACP-dehydratase (FabZ)
   3-hydroxyglutaryl-ACP methyl ester => Enoylglutaryl-ACP methyl ester + H2O  (cytoplasm)

10. Enoyl-ACP-reductase (FabI)
   Enoylglutaryl-ACP methyl ester + H+ + NADPH => Glutaryl-ACP methyl ester + NADP+  (cytoplasm)

11. Glutaryl-ACP condensation catalyzed by FabB or FabF
   Glutaryl-ACP methyl ester + H+ + Malonyl-[acyl-carrier protein] => 3-ketopimeloyl-ACP methyl ester + acyl carrier protein + CO2  (cytoplasm)

12. 3-ketoacyl-ACP-reductase (FabG)
   3-ketopimeloyl-ACP methyl ester + H+ + NADPH => 3-hydroxypimeloyl-ACP methyl ester + NADP+  (cytoplasm)

13. 3-hydroxyacyl-ACP-dehydratase (FabZ)
   3-hydroxypimeloyl-ACP methyl ester => Enoylpimeloyl-ACP methyl ester + H2O  (cytoplasm)

14. Enoyl-ACP-reductase (FabI)
   Enoylpimeloyl-ACP methyl ester + H+ + NADPH => NADP+ + Pimeloyl-ACP methyl ester  (cytoplasm)

15. Cleavage of ester from pimeloyl-ACP methyl ester (BioH), EC 3.1.1.85
   H2O + Pimeloyl-ACP methyl ester => H+ + methanol + Pimeloyl-ACP  (cytoplasm)
   Genes: 435832.3.1203_4.peg